EMBL GEMs Pseudaminobacter manganicus JH 7: Butanoate metabolism
Organism: Pseudaminobacter manganicus JH 7
3 reactions and 2 genes.
The model file names no subsystems; reactions are grouped by the subsystem or pathway that their identifiers have in BiGG, VMH, KEGG or MetaCyc, so a group may be only a fragment of its pathway.

1. Acetoin dehydrogenase (ACTD), EC 1.1.1.303
   NAD+ + R Acetoin => H+ + NADH + Diacetyl  (cytosol)
   Genes: WP_080921760.1

2. Acetoin dehydrogenase (ACTDa)
   NADP+ + R Acetoin => H+ + NADPH + Diacetyl  (cytosol)
   Genes: WP_080921760.1

3. HCO3 equilibration reaction (HCO3E), EC 4.2.1.1
   CO2 + H2O <=> H+ + Bicarbonate  (cytosol)
   Genes: WP_080920646.1 (can also be spontaneous)